A KEGG organism pathway
Organism: Kocuria rosea (Prokaryotes > Bacteria > Actinomycetota > Kocuria)
Projected from a reference pathway through KEGG orthologs, so not all of it need apply to this organism.

Genes:
- EQG70_07510: D-alanine--D-alanine ligase [K01921; EC 6.3.2.4]
- alr (EQG70_06055): alanine racemase [K01775; EC 5.1.1.1]
- EQG70_09705: alanine racemase [K01775; EC 5.1.1.1]
- murF (EQG70_11250): UDP-N-acetylmuramoyl-tripeptide--D-alanyl-D-alanine ligase [K01929; EC 6.3.2.10]
- EQG70_11245: phospho-N-acetylmuramoyl-pentapeptide-transferase [K01000; EC 2.7.8.13]
- murG (EQG70_11230): undecaprenyldiphospho-muramoylpentapeptide beta-N-acetylglucosaminyltransferase [K02563; EC 2.4.1.227]
- EQG70_11465: hypothetical protein [K07260; EC 3.4.17.14]
- EQG70_05980: D-alanyl-D-alanine carboxypeptidase family protein [K07260; EC 3.4.17.14]

The pathway described above: Vancomycin resistance - Kocuria rosea
KEGG pathway krs01502
Class: Human Diseases > Drug resistance: antimicrobial
